Pathway: Alanine, aspartate and glutamate metabolism - Spironucleus salmonicida
KEGG pathway ssao00250
Organism: Spironucleus salmonicida (Eukaryotes > Protists > Metamonada > Diplomonads)
Projected from a reference pathway through KEGG orthologs, so not all of it need apply to this organism.
Only part of this genome's gene assignments is listed here.
Class: Metabolism > Amino acid metabolism

## Reactions
  L-Glutamate <=> Ammonia + 2-Oxoglutarate. L-Glutamate + NADP+ + H2O <=> 2-Oxoglutarate + Ammonia + NADPH + H+ (R00248, EC 1.4.1.4). Catalysed by glutamate dehydrogenase (NADP+): SS50377_22792 (94296815), SS50377_22797 (94296820), SS50377_28790 (94302813).
  L-Alanine <=> Pyruvate. L-Alanine + 2-Oxoglutarate <=> Pyruvate + L-Glutamate (R00258, EC 2.6.1.2). Catalysed by alanine transaminase: SS50377_26101 (94300124), SS50377_26137 (94300160), SS50377_26463 (94300486).
  L-Aspartate <=> Oxaloacetate. L-Aspartate + 2-Oxoglutarate <=> Oxaloacetate + L-Glutamate (R00355, EC 2.6.1.1). Catalysed by aspartate aminotransferase, mitochondrial: SS50377_21152 (94295175), SS50377_25037 (94299060).
  L-Asparagine => L-Aspartate. L-Asparagine + H2O <=> L-Aspartate + Ammonia (R00485, EC 3.5.1.1). Catalysed by L-asparaginase: SS50377_22859 (94296882), SS50377_22860 (94296883), SS50377_28110 (94302133).
